EMBL GEMs Legionella clemsonensis CDC D5610: Lipids
Organism: Legionella clemsonensis CDC D5610
7 reactions and 5 genes.
The model file names no subsystems; reactions are grouped by the subsystem or pathway that their identifiers have in BiGG, VMH, KEGG or MetaCyc, so a group may be only a fragment of its pathway.

1. Acetyl CoA C acyltransferase  decanoyl CoA (ACACT5r_1), EC 2.3.1.16
   Acetyl-CoA + Decanoyl CoA ⇌ 3-Oxododecanoyl-CoA + CoA  (cytosol)
   Genes: WP_094090800.1

2. Acetyl CoA C acyltransferase  dodecanoyl CoA (ACACT6r_1)
   Acetyl-CoA + Dodecanoyl CoA n C120CoA ⇌ 3-Oxotetradecanoyl-CoA + CoA  (cytosol)
   Genes: WP_094090800.1

3. Acyl CoA dehydrogenase  2 methylbutnoyl CoA (ACOAD20), EC 1.3.99.2
   O2 + 2 2-Methylbutanoyl-CoA → 2 H2O + 2 Trans-2-Methylbut-2-enoyl-CoA  (cytosol)

4. Acyl CoA dehydrogenase  decanoyl CoA (ACOAD4_1), EC 1.1.1, 1.3.99.3
   NAD+ + Decanoyl CoA ⇌ Trans-Dec-2-enoyl-CoA + H+ + NADH  (cytosol)
   Genes: WP_094091183.1

5. Acyl CoA dehydrogenase  dodecanoyl CoA (ACOAD5_1)
   NAD+ + Dodecanoyl CoA n C120CoA ⇌ H+ + NADH + Trans Dodec 2 enoyl CoA  (cytosol)
   Genes: WP_094091183.1

6. 3 hydroxyacyl CoA dehydrogenase (HACOADr)
   NAD+ + 3-Hydroxy-2-methylpropanoate → H+ + NADH + S Methylmalonate semialdehyde  (cytosol)
   Genes: WP_094090799.1

7. B-ketoacyl synthetase (n-C14:0) (KAS2), EC 2.3.1.41
   Acetyl-CoA + 17 H+ + 6 Malonyl-CoA + 12 NADPH → 6 CO2 + 7 CoA + 5 H2O + 12 NADP+ + Tetradecanoate (n-C14:0)  (cytosol)
   Genes: WP_094090049.1 and WP_094091955.1